# Protein export - Frateuria aurantia
KEGG pathway fau03060
Organism: Frateuria aurantia (Prokaryotes > Bacteria > other Gammaproteobacteria > Frateuria)
Genes are placed on KEGG's reference pathway by orthology. The organism may not use every step.
Class: Genetic Information Processing > Folding, sorting and degradation

The protein export is the active transport of proteins from the cytoplasm to the exterior of the cell, or to the periplasmic compartment in Gram-negative bacteria. The sec dependent pathway is the general protein export system that transports newly synthesized proteins into or across the cell membrane. The translocation channel is formed from a conserved trimeric membrane protein complex, called the Sec61/SecY complex. The twin-arginine translocation (Tat) pathway is another protein transport system that transports folded proteins in bacteria, archaea, and chloroplasts. Many Tat systems comprise three functionally different membrane proteins, TatA, TatB, and TatC, but TatA and TatE seem to have overlapping functions, with TatA having by far the more important role.

Genes:
- Fraau_0678: preprotein translocase, SecY subunit [K03076]
- Fraau_0640: preprotein translocase, SecE subunit [K03073]
- Fraau_1990: protein translocase, SecG subunit [K03075]
- Fraau_0936: protein-export membrane protein, SecD/SecF family [K03072]
- Fraau_0937: protein-export membrane protein, SecD/SecF family [K03074]
- Fraau_0935: preprotein translocase, YajC subunit [K03210]
- Fraau_3287: preprotein translocase subunit YidC [K03217]
- Fraau_0380: preprotein translocase, SecA subunit [K03070; EC 7.4.2.8]
- Fraau_3161: protein-export chaperone SecB [K03071]
- Fraau_2156: signal recognition particle protein [K03106; EC 3.6.5.4]
- Fraau_1382: Bacterial signal recognition particle RNA [K01983]
- Fraau_0264: signal recognition particle-docking protein FtsY [K03110]
- Fraau_3006: twin arginine-targeting protein translocase, TatA/E family [K03116]
- Fraau_3005: twin arginine-targeting protein translocase TatB [K03117]
- Fraau_3004: twin arginine targeting protein translocase subunit TatC [K03118]
- Fraau_1065: signal peptidase I [K03100; EC 3.4.21.89]
- Fraau_2608: lipoprotein signal peptidase [K03101; EC 3.4.23.36]
